Protein modification > cysteine disulfide formation > apoplast
Dioscorea dumetorum, MapMan bin assignment (PLAZA 5.0)

Identifier: 18.12.4
Parent bin: Protein modification > cysteine disulfide formation
Child terms with annotated genes: Protein modification > cysteine disulfide formation > apoplast > atypical quiescin sulfhydryl oxidase (QSOX) (3)

Protein modification > cysteine disulfide formation > apoplast > atypical quiescin sulfhydryl oxidase (QSOX) (3):
- DDU029G0038
- DDU029G0126
- DDU721G0090
